Rbm48
Organism: Mus musculus (translated from human by orthology)
Identifier: H9H9R8

Regulation collected from pathway and interaction resources:
Ar (Androgen receptor) regulates transcription of Rbm48 [HTRIdb; PMID 20610535]
Binding partners, no direction known: Armc7 [HINT, HuRI, IntAct; PMID 33509932, 33961781, 32296183]; Nudt21 [HPRD, Lit-BM-17; PMID 16169070, 21900206]; Tk1 [HPRD, Lit-BM-17; PMID 16169070, 21900206]